Nucleotide metabolism > purines > ribonucleotide (RN) anabolism > glycinamide RN transformylase
Arabidopsis thaliana, MapMan bin assignment (Mercator4 X4, Ensembl Plants 39)

Identifier: 6.1.1.3
Parent bin: Nucleotide metabolism > purines > ribonucleotide (RN) anabolism

Genes assigned to this bin (1):
- AT1G31220 (Formyl transferase)
